KBase model GCF_001578105.1: beta-Alanine metabolism
Organism: Martelella sp. AD-3
5 reactions and 16 genes.
The model file names no subsystems; reactions are grouped by the subsystem or pathway that their identifiers have in BiGG, VMH, KEGG or MetaCyc, so a group may be only a fragment of its pathway.

1. 3-Oxopropanoate:NAD+ oxidoreductase (decarboxylating, CoA-acetylating) (rxn00501_c0), EC 1.2.1.18, 1.2.1.27
   NAD + CoA + 3-Oxopropanoate <-> NADH + CO2 + Acetyl-CoA  (cytosol)
   Genes: AZF01_RS13430

2. L-Alanine:3-oxopropanoate aminotransferase (rxn00656_c0), EC 2.6.1.18
   L-Alanine + 3-Oxopropanoate <-> Pyruvate + beta-Alanine  (cytosol)
   Genes: AZF01_RS03950

3. 3-aminopropanal:NAD+ oxidoreductase (rxn00653_c0), EC 1.2.1.-, 1.2.1.19, 1.2.1.3
   NADH + 2 H+ + beta-Alanine <-> H2O + NAD + 3-Aminopropanal  (cytosol)
   Genes: AZF01_RS06280 and AZF01_RS03355 and AZF01_RS07225 and AZF01_RS19840 and AZF01_RS21445 and AZF01_RS14455 and AZF01_RS01785 and AZF01_RS10270

4. (R)-Pantoate:beta-alanine ligase (AMP-forming) (rxn01791_c0), EC 6.3.2.1
   ATP + beta-Alanine + Pantoate -> PPi + AMP + 2 H+ + PAN  (cytosol)

5. 3-Hydroxypropionyl-CoA hydro-lyase (rxn02181_c0), EC 4.2.1.116, 4.2.1.17
   3-Hydroxypropanoyl-CoA <-> H2O + Acrylyl-CoA  (cytosol)
   Genes: AZF01_RS17850 and AZF01_RS20710 and AZF01_RS17535 and AZF01_RS15500 and AZF01_RS20095 and AZF01_RS20745

Genes: AZF01_RS13430, AZF01_RS03950, AZF01_RS17850, AZF01_RS20710, AZF01_RS17535, AZF01_RS15500, AZF01_RS20095, AZF01_RS20745, AZF01_RS06280, AZF01_RS03355, AZF01_RS07225, AZF01_RS19840, AZF01_RS21445, AZF01_RS14455, AZF01_RS01785, AZF01_RS10270